A KEGG organism pathway
Organism: Zhouia spongiae (Prokaryotes > Bacteria > Bacteroidota > Zhouia)
Genes are placed on KEGG's reference pathway by orthology. The organism may not use every step.

## Genes
  MQE36_11650: exo-alpha-sialidase [K01186; EC 3.2.1.18]
  MQE36_05545: DUF4981 domain-containing protein [K01190; EC 3.2.1.23]
  MQE36_09385: DUF4981 domain-containing protein [K01190; EC 3.2.1.23]
  MQE36_10270: glycoside hydrolase family 2 protein [K01190; EC 3.2.1.23]
  MQE36_12815: DUF4981 domain-containing protein [K01190; EC 3.2.1.23]
  MQE36_00140: beta-N-acetylhexosaminidase [K12373; EC 3.2.1.52]
  MQE36_02345: glycoside hydrolase family 20 protein [K12373; EC 3.2.1.52]
  MQE36_06955: family 20 glycosylhydrolase [K12373; EC 3.2.1.52]
  MQE36_08545: beta-N-acetylhexosaminidase [K12373; EC 3.2.1.52]
  MQE36_09020: beta-N-acetylhexosaminidase [K12373; EC 3.2.1.52]
  MQE36_09380: beta-N-acetylhexosaminidase [K12373; EC 3.2.1.52]
  MQE36_10220: beta-N-acetylhexosaminidase [K12373; EC 3.2.1.52]
  MQE36_02325: alpha-L-fucosidase [K01206; EC 3.2.1.51]
  MQE36_10130: alpha-L-fucosidase [K01206; EC 3.2.1.51]
  MQE36_10140: alpha-L-fucosidase [K01206; EC 3.2.1.51]
  MQE36_10145: alpha-L-fucosidase [K01206; EC 3.2.1.51]
  MQE36_10185: alpha-L-fucosidase [K01206; EC 3.2.1.51]
  MQE36_03470: glycoside hydrolase family 95 protein [K15923; EC 3.2.1.51]
  MQE36_10180: glycoside hydrolase family 95 protein [K15923; EC 3.2.1.51]
  MQE36_02375: N(4)-(beta-N-acetylglucosaminyl)-L-asparaginase [K01444; EC 3.5.1.26]

Name of this pathway: Other glycan degradation - Zhouia spongiae
KEGG pathway zsp00511
Class: Metabolism > Glycan biosynthesis and metabolism
